MapMan bin: Protein homeostasis > ubiquitin-proteasome system > N-degron pathways > Ac/N-degron pathway > Doa10 E3 ubiquitin ligase complex
Species: Allium sativum
Database: MapMan bin assignment (PLAZA 5.0)
Identifier: 19.2.1.1.1
Parent bin: Protein homeostasis > ubiquitin-proteasome system > N-degron pathways > Ac/N-degron pathway
Child terms with annotated genes: Protein homeostasis > ubiquitin-proteasome system > N-degron pathways > Ac/N-degron pathway > Doa10 E3 ubiquitin ligase complex > E3 ubiquitin ligase component Doa10 (5); Protein homeostasis > ubiquitin-proteasome system > N-degron pathways > Ac/N-degron pathway > Doa10 E3 ubiquitin ligase complex > E2 ubiquitin-conjugating component Ubc32 (1); Protein homeostasis > ubiquitin-proteasome system > N-degron pathways > Ac/N-degron pathway > Doa10 E3 ubiquitin ligase complex > E2 ubiquitin-conjugating component Ubc33/34 (2)

Protein homeostasis > ubiquitin-proteasome system > N-degron pathways > Ac/N-degron pathway > Doa10 E3 ubiquitin ligase complex > E3 ubiquitin ligase component Doa10 (5):
Asa4G02100, Asa7G02697, Asa7G02696, Asa0G00200, Asa8G03943

Protein homeostasis > ubiquitin-proteasome system > N-degron pathways > Ac/N-degron pathway > Doa10 E3 ubiquitin ligase complex > E2 ubiquitin-conjugating component Ubc32 (1):
Asa6G02141

Protein homeostasis > ubiquitin-proteasome system > N-degron pathways > Ac/N-degron pathway > Doa10 E3 ubiquitin ligase complex > E2 ubiquitin-conjugating component Ubc33/34 (2):
- Asa5G00597
- Asa5G04012
